[Mycobacterium] zoologicum MYC101
=================================

Carbohydrate-active enzymes of this genome, by CAZy family (locus or protein name [GenBank protein]).
Taxonomy ID: 2872311
Lineage: cellular organisms; Bacteria; Bacillati; Actinomycetota; Actinomycetes; Mycobacteriales; Mycobacteriaceae; Mycolicibacter; [Mycobacterium] zoologicum
Glycoside Hydrolases (GH) in 29 proteins; GlycosylTransferases (GT) in 34 proteins; Carbohydrate Esterases (CE) in 16 proteins; Carbohydrate-Binding Modules (CBM) in 4 proteins

GH3 (1): K6T84_01255 [UBS80271.1]
GH5 (4): K6T84_09115 [UBS79903.1]; K6T84_05360 [UBS79234.1]; K6T84_03215 [UBS80304.1]; K6T84_04670 [UBS80321.1]
GH6 (1): K6T84_14515 [UBS76931.1]
GH13 (2): K6T84_11360 (TreY) [UBS76383.1]; K6T84_07960 [UBS79694.1]
GH15 (2): K6T84_20545 [UBS78014.1]; K6T84_08325 [UBS79757.1]
GH16 (1): K6T84_01740 [UBS80279.1]
GH38 (1): K6T84_03950 [UBS78986.1]
GH57 (1): K6T84_15005 [UBS77018.1]
GH65 (1): K6T84_17005 [UBS77381.1]
GH76 (1): K6T84_02120 [UBS78662.1]
GH183 (3): K6T84_07325 [UBS79584.1]; K6T84_00605 [UBS78398.1]; K6T84_20670 [UBS80583.1]
GHnc (9): K6T84_21870 [UBS78235.1]; K6T84_12225 [UBS76537.1]; K6T84_07040 [UBS80357.1]; K6T84_10430 [UBS80136.1]; K6T84_07645 [UBS79641.1]; K6T84_08080 [UBS80377.1]; K6T84_05915 [UBS79333.1]; K6T84_21900 [UBS80603.1]; K6T84_08375 [UBS79767.1]
GT1 (1): K6T84_13770 [UBS76793.1]
GT2 (6): K6T84_20145 [UBS77949.1]; K6T84_17590 (MftF) [UBS77483.1]; K6T84_21290 [UBS78131.1]; K6T84_16565 [UBS77300.1]; K6T84_21125 [UBS78108.1]; K6T84_10605 [UBS80165.1]
GT4 (6): K6T84_15010 [UBS77019.1]; K6T84_13310 [UBS76712.1]; K6T84_08885 [UBS79864.1]; K6T84_09595 [UBS79989.1]; K6T84_02835 (MshA) [UBS78789.1]; K6T84_01160 [UBS78497.1]
GT20 (1): K6T84_19370 [UBS77810.1]
GT26 (1): K6T84_08830 [UBS79854.1]
GT28 (1): K6T84_09735 (MurG) [UBS80014.1]
GT39 (1): K6T84_05735 [UBS80337.1]
GT51 (3): K6T84_00065 [UBS78298.1]; K6T84_20445 (Pona2) [UBS77995.1]; K6T84_00060 [UBS80610.1]
GT53 (3): K6T84_21230 [UBS78122.1]; K6T84_21225 [UBS78121.1]; K6T84_21220 [UBS80594.1]
GT81 (1): K6T84_06955 [UBS79520.1]
GT83 (1): K6T84_12745 (fragment) [UBS76620.1]
GT85 (1): K6T84_21200 [UBS80593.1]
GT87 (2): K6T84_06755 [UBS79485.1]; K6T84_09630 [UBS79996.1]
GT89 (1): K6T84_21275 (fragment) [UBS80596.1]
GT102 (1): K6T84_21170 [UBS78113.1]
GT119 (2): K6T84_09730 (FtsW) [UBS80013.1]; K6T84_00340 [UBS78349.1]
GTnc+GT4 (1): K6T84_08845 [UBS79857.1]
CE1 (6): K6T84_21270 [UBS78129.1]; K6T84_18405 [UBS77632.1]; K6T84_21265 [UBS78128.1]; K6T84_21570 [UBS78182.1]; K6T84_04415 [UBS80318.1]; K6T84_10205 [UBS80093.1]
CE4 (1): K6T84_06200 [UBS79383.1]
CE5 (6): K6T84_17305 [UBS77430.1]; K6T84_17300 [UBS80532.1]; K6T84_09150 [UBS79909.1]; K6T84_08510 [UBS79793.1]; K6T84_09155 [UBS79910.1]; K6T84_10920 [UBS80218.1]
CE9 (1): K6T84_16690 (NagA) [UBS77322.1]
CE14 (2): K6T84_06115 (McA) [UBS79367.1]; K6T84_06820 (MshB) [UBS79498.1]
CBM2 (1): K6T84_10475 [UBS80414.1]
CBM48+GH13 (2): K6T84_11355 (GlgX) [UBS76382.1]; K6T84_07530 (GlgB) [UBS80365.1]
CBM50 (1): K6T84_09925 [UBS80403.1]